AMP biosynthesis via salvage pathway in Brucella rhizosphaerae

Class: Purine metabolism. Proteins placed by automatic annotation (unreviewed entries).

Sub-pathway: AMP from ADP
Step 1 of 1: adenylate kinase (EC 2.7.4.3). Genes: adk (CEV32_0713, A0A256FJ43)
  AMP + ATP = 2 ADP [RHEA:12973]

Sub-pathway: AMP from adenine
Step 1 of 1: adenine phosphoribosyltransferase (EC 2.4.2.7). Genes: apt (CEV32_1055, A0A256FDQ4)
  AMP + diphosphate = 5-phospho-alpha-D-ribose 1-diphosphate + adenine [RHEA:16609]
